2509240.3 (emmamglass/ProbioticsAndWomensHealth): Terpenoid backbone biosynthesis
Organism: Blautia faecicola
12 reactions and 14 genes.
The model file names no subsystems; reactions are grouped by the subsystem or pathway that their identifiers have in BiGG, VMH, KEGG or MetaCyc, so a group may be only a fragment of its pathway.
Gene identifiers with a prefix, such as rob:CK5_30100, appear to be sequence matches in KEGG and can belong to other species.

1. 1-Deoxy-D-xylulose-5-phosphate isomeroreductase, EC 1.1.1.267
   2-C-methyl-D-erythritol4-phosphate + NADP <-> 1-deoxy-D-xylulose5-phosphate + NADPH + H+  (cytosol)
   Genes: rob:CK5_30100 or psim:KR76_10670

2. 2-C-methyl-D-erythritol 2,4-cyclodiphosphate synthase, EC 4.6.1.12
   2-C-methyl-D-erythritol2-4-cyclodiphosphate + CMP -> 2-phospho-4--cytidine5-diphospho-2-C-methyl-D-erythritol  (cytosol)
   Genes: blau:DQQ01_05310

3. Cdp-Me Kinase, EC 2.7.1.148
   4--cytidine5-diphospho-2-C-methyl-D-erythritol + ATP <-> ADP + H+ + 2-phospho-4--cytidine5-diphospho-2-C-methyl-D-erythritol  (cytosol)
   Genes: bhan:CGC63_01750

4. (E)-4-hydroxy-3-methylbut-2-en-1-yl-diphosphate:oxidized ferredoxin, EC 1.17.7.1
   2 H+ + 2-C-methyl-D-erythritol2-4-cyclodiphosphate + 2 Reducedferredoxin <-> H2O + 1-Hydroxy-2-methyl-2-butenyl 4-diphosphate + 2 Oxidizedferredoxin  (cytosol)
   Genes: blab:EYS05_12065

5. (E)-4-hydroxy-3-methylbut-2-en-1-yl diphosphate reductase, EC 1.17.1.2
   NADH + 1-Hydroxy-2-methyl-2-butenyl 4-diphosphate + H+ -> NAD + DMAPP + H2O  (cytosol)
   Genes: sth:STH1670 or piv:NCTC13079_00754 or bpro:PMF13cell1_04183

6. Isopentenylpyrophosphate Isomerase, EC 5.3.3.2
   Isopentenyldiphosphate <-> DMAPP  (cytosol)
   Genes: gaa:HX109_01590 or lge:C269_01430

7. (2E,6E)-farnesyl diphosphate synthetase, EC 2.5.1.1
   Isopentenyldiphosphate + DMAPP -> PPi + H+ + Geranyldiphosphate  (cytosol)
   Genes: rho:RHOM_08835

8. (2E,6E)-farnesyl diphosphate synthase, EC 2.5.1.10
   Geranyldiphosphate + Isopentenyldiphosphate -> PPi + H+ + Farnesyldiphosphate  (cytosol)
   Genes: rho:RHOM_08835

9. Heppp Synthase, EC 2.5.1.30
   Farnesyldiphosphate + 4 Isopentenyldiphosphate -> all-trans-Heptaprenyl diphosphate + 4 PPi + 4 H+  (cytosol)
   Genes: rto:RTO_07790 or sth:STH903

10. Trans,Trans-Farnesyl-Diphosphate:Isopentenyl-Diphosphate Farnesyltranstransferase, EC 2.5.1.29
   Isopentenyldiphosphate + Farnesyldiphosphate -> Geranylgeranyl diphosphate + PPi + H+  (cytosol)
   Genes: rho:RHOM_08835

11. (E)-4-hydroxy-3-methylbut-2-en-1-yl diphosphate reductase, EC 1.17.1.2
   NADPH + H+ + 1-Hydroxy-2-methyl-2-butenyl 4-diphosphate -> Isopentenyldiphosphate + H2O + NADP  (cytosol)
   Genes: sth:STH1670 or piv:NCTC13079_00754 or bpro:PMF13cell1_04183

12. Di-Trans,Poly-Cis-Decaprenyl-Diphosphate:Isopentenyl-Diphosphate, EC 2.5.1.31
   trans,trans,cis-Geranylgeranyl diphosphate + 7 Isopentenyldiphosphate -> 7 PPi + 7 H+ + Bactoprenyl diphosphate  (cytosol)
   Genes: blau:DQQ01_08615